Ubiquinone and other terpenoid-quinone biosynthesis - Salmo trutta (river trout)
KEGG pathway stru00130
Organism: Salmo trutta (river trout) (Eukaryotes > Animals > Fishes > other Teleostei)
Projected from a reference pathway through KEGG orthologs, so not all of it need apply to this organism.
Class: Metabolism > Metabolism of cofactors and vitamins

Ubiquinone (UQ), also called coenzyme Q, and plastoquinone (PQ) are electron carriers in oxidative phosphorylation and photosynthesis, respectively. The quinoid nucleus of ubiquinone is derived from the shikimate pathway; 4-hydroxybenzoate is directly formed from chorismate in bacteria, while it can be formed from either chorismate or tyrosine in yeast. The following biosynthesis of terpenoid moiety involves reactions of prenylation, decarboxylation, and three hydroxylations alternating with three methylations. The order of these reactions are somewhat different between bacteria and yeast. Phylloquinone (vitamin K1), menaquinone (vitamin K2), and tocopherol (vitamin E) are fat-soluble vitamins. Phylloquinone is a compound present in all photosynthetic plants serving as a cofactor for photosystem I-mediated electron transport. Menaquinone is an obligatory component of the electron-transfer pathway in bacteria.

Ubiquinone biosynthesis, eukaryotes, 4-hydroxybenzoate + polyprenyl-PP => ubiquinone (module M00128, complete in this genome)
(1) 4-Hydroxybenzoate + all-trans-Polyprenyl diphosphate => 4-Hydroxy-3-polyprenylbenzoate. all-trans-Polyprenyl diphosphate + 4-Hydroxybenzoate <=> 4-Hydroxy-3-polyprenylbenzoate + Diphosphate (R05000, EC 2.5.1.39). Catalysed by 4-hydroxybenzoate polyprenyltransferase: coq2 (115199887).
(2) 4-Hydroxy-3-polyprenylbenzoate => 3,4-Dihydroxy-5-polyprenylbenzoate. 4-Hydroxy-3-polyprenylbenzoate + 2 Reduced [2Fe-2S] ferredoxin + Oxygen + 2 H+ <=> 3,4-Dihydroxy-5-polyprenylbenzoate + 2 Oxidized [2Fe-2S] ferredoxin + H2O (R08770, EC 1.14.15.45). Catalysed by 4-hydroxy-3-polyprenylbenzoate 5-hydroxylase / 2-methoxy-6-polyprenylphenol 4-hydroxylase: coq6 (115162306).
(3) 3,4-Dihydroxy-5-polyprenylbenzoate => 3-Methoxy-4-hydroxy-5-polyprenylbenzoate. 3,4-Dihydroxy-5-polyprenylbenzoate + S-Adenosyl-L-methionine <=> 3-Methoxy-4-hydroxy-5-polyprenylbenzoate + S-Adenosyl-L-homocysteine (R08771, EC 2.1.1.114). Catalysed by polyprenyldihydroxybenzoate methyltransferase / 3-demethylubiquinol 3-O-methyltransferase: 115177398.
(4) 3-Methoxy-4-hydroxy-5-polyprenylbenzoate => 2-Polyprenyl-6-methoxyphenol. 3-Methoxy-4-hydroxy-5-polyprenylbenzoate <=> 2-Polyprenyl-6-methoxyphenol + CO2 (R08772, EC 4.1.1.130). Catalysed by 4-hydroxy-3-methoxy-5-polyprenylbenzoate decarboxylase: coq4 (115159585), 115204053.
(5) 2-Polyprenyl-6-methoxyphenol => 2-Methoxy-6-all-trans-polyprenyl-1,4-benzoquinol. 2-Polyprenyl-6-methoxyphenol + 2 Reduced [2Fe-2S] ferredoxin + Oxygen + 2 H+ <=> 2-Methoxy-6-all-trans-polyprenyl-1,4-benzoquinol + 2 Oxidized [2Fe-2S] ferredoxin + H2O (R13426, EC 1.14.15.46). Catalysed by 4-hydroxy-3-polyprenylbenzoate 5-hydroxylase / 2-methoxy-6-polyprenylphenol 4-hydroxylase: coq6.
(6) 2-Methoxy-6-all-trans-polyprenyl-1,4-benzoquinol => 5-Methoxy-2-methyl-3-(all-trans-polyprenyl)benzene-1,4-diol. S-Adenosyl-L-methionine + 2-Methoxy-6-all-trans-polyprenyl-1,4-benzoquinol <=> S-Adenosyl-L-homocysteine + 5-Methoxy-2-methyl-3-(all-trans-polyprenyl)benzene-1,4-diol (R09737, EC 2.1.1.201). Catalysed by 2-methoxy-6-polyprenyl-1,4-benzoquinol methylase: coq5 (115164116).
(7) 5-Methoxy-2-methyl-3-(all-trans-polyprenyl)benzene-1,4-diol <=> 2-Polyprenyl-3-methyl-6-methoxy-1,4-benzoquinone. Reaction R13456. No gene is listed for this step.
(8) 2-Polyprenyl-3-methyl-6-methoxy-1,4-benzoquinone => 2-Polyprenyl-3-methyl-5-hydroxy-6-methoxy-1,4-benzoquinone. Reaction R13408. No gene is listed for this step.
(9) 2-Polyprenyl-3-methyl-5-hydroxy-6-methoxy-1,4-benzoquinone <=> Ubiquinone. 2-Polyprenyl-3-methyl-5-hydroxy-6-methoxy-1,4-benzoquinone + S-Adenosyl-L-methionine <=> Ubiquinone + S-Adenosyl-L-homocysteine (R08781, EC 2.1.1.64). Catalysed by polyprenyldihydroxybenzoate methyltransferase / 3-demethylubiquinol 3-O-methyltransferase: 115177398.

Further reactions
  Phylloquinol => Vitamin K1 epoxide. Gla protein + Vitamin K1 epoxide + H2O <=> Gla protein precursor + Phylloquinol + CO2 + Oxygen (R05144, EC 4.1.1.90). Catalysed by vitamin K-dependent gamma-carboxylase: ggcx (115204185).
  Vitamin K1 epoxide => Phylloquinone. Phylloquinone + Oxidized dithiothreitol + H2O <=> Vitamin K1 epoxide + Dithiothreitol (R03511, EC 1.17.4.4). Catalysed by vitamin-K-epoxide reductase (warfarin-sensitive): vkorc1l1 (115148425), vkorc1 (115193702).
  Menaquinol => 2,3-Epoxymenaquinone. 2,3-Epoxymenaquinone + Gla protein + H2O <=> Menaquinol + Gla protein precursor + CO2 + Oxygen (R09991, EC 4.1.1.90). Catalysed by vitamin K-dependent gamma-carboxylase: ggcx.
  2,3-Epoxymenaquinone => Menaquinone. 2,3-Epoxymenaquinone + Dithiothreitol <=> Menaquinone + Oxidized dithiothreitol + H2O (R09992, EC 1.17.4.4). Catalysed by vitamin-K-epoxide reductase (warfarin-sensitive): vkorc1l1, vkorc1.
  L-Tyrosine => 3-(4-Hydroxyphenyl)pyruvate. L-Tyrosine + 2-Oxoglutarate <=> 3-(4-Hydroxyphenyl)pyruvate + L-Glutamate (R00734, EC 2.6.1.5). Catalysed by tyrosine aminotransferase: 115151894, 115196871.
  3-(4-Hydroxyphenyl)pyruvate => Homogentisate. 3-(4-Hydroxyphenyl)pyruvate + Oxygen <=> Homogentisate + CO2 (R02521, EC 1.13.11.27). Catalysed by 4-hydroxyphenylpyruvate dioxygenase: hpda (115153895), 115164623, 115200016.
  2-Hexaprenyl-3-methyl-5-hydroxy-6-methoxy-1,4-benzoquinone => Ubiquinone. 2-Hexaprenyl-3-methyl-5-hydroxy-6-methoxy-1,4-benzoquinone + S-Adenosyl-L-methionine <=> Ubiquinone-6 + S-Adenosyl-L-homocysteine (R02175, EC 2.1.1.64). Catalysed by polyprenyldihydroxybenzoate methyltransferase / 3-demethylubiquinol 3-O-methyltransferase: 115177398.
  S-Adenosyl-L-methionine + 3-Demethylubiquinone-9 <=> S-Adenosyl-L-homocysteine + Ubiquinone-9 (R07235, EC 2.1.1.64). Catalysed by polyprenyldihydroxybenzoate methyltransferase / 3-demethylubiquinol 3-O-methyltransferase: 115177398.
  2-Polyprenyl-6-methoxyphenol + Oxygen <=> 2-Polyprenyl-6-methoxy-1,4-benzoquinone + H2O (R08773, EC 1.14.13.-). Catalysed by 4-hydroxy-3-polyprenylbenzoate 5-hydroxylase / 2-methoxy-6-polyprenylphenol 4-hydroxylase: coq6.
  2-Polyprenyl-6-methoxy-1,4-benzoquinone + S-Adenosyl-L-methionine <=> 2-Polyprenyl-3-methyl-6-methoxy-1,4-benzoquinone + S-Adenosyl-L-homocysteine (R08774). Catalysed by 2-methoxy-6-polyprenyl-1,4-benzoquinol methylase: coq5.

Modules complete in this genome
  Ubiquinone biosynthesis, eukaryotes, 4-hydroxybenzoate + polyprenyl-PP => ubiquinone (M00128)
